A KEGG organism pathway
Organism: Elizabethkingia ursingii (Prokaryotes > Bacteria > Bacteroidota > Elizabethkingia)
Genes are placed on KEGG's reference pathway by orthology. The organism may not use every step.

Interactions and regulation (reference wiring, genes placed by orthology):
  BBD34_05815 [MMAB] activates Cob(II)alamin by binding.
  Cobamide coenzyme activates BBD34_00320 [MUT]/BBD34_08590 [MUT].
  Cobamide coenzyme binds BBD34_08545 [MMAA].
  BBD34_08545 [MMAA] binds BBD34_00320 [MUT]/BBD34_08590 [MUT].

Genes:
  BBD34_05815: ATP:cob(I)alamin adenosyltransferase [K00798; EC 2.5.1.17]
  BBD34_08545: ATPase/protein kinase [K07588; EC 3.6.5.-]
  BBD34_00320: methylmalonyl-CoA mutase [K01847; EC 5.4.99.2]
  BBD34_08590: methylmalonyl-CoA mutase [K01847; EC 5.4.99.2]
  BBD34_07345: methionine synthase [K00548; EC 2.1.1.13]
  BBD34_07350: 5-methyltetrahydrofolate--homocysteine methyltransferase [K00548; EC 2.1.1.13]

Name of this pathway: Cobalamin transport and metabolism - Elizabethkingia ursingii
KEGG pathway ego04980
Class: Organismal Systems > Digestive system
